Organism: Glycine max
Source: MapMan bin assignment (PLAZA 5.0)

Genes assigned to this bin (5):
- LOC100778673 (superoxide dismutase [Fe] 3, chloroplastic)
- LOC100813221 (superoxide dismutase [Fe], chloroplastic)
- LOC100814802 (superoxide dismutase [Fe], chloroplastic)
- SODB (Fe-superoxide dismutase)
- SODB2 (iron-superoxide dismutase)

MapMan bin: Redox homeostasis > enzymatic reactive oxygen scavenging > superoxide dismutase activities > iron superoxide dismutase (FSD)
Identifier: 10.2.1.1
Parent bin: Redox homeostasis > enzymatic reactive oxygen scavenging > superoxide dismutase activities
